AGORA2 Streptococcus pneumoniae 70585: Fatty acid synthesis
Organism: Streptococcus pneumoniae 70585
92 reactions and 3 genes.

- 10-methyl-undecanoyl-ACP + proton + Malonyl-[acyl-carrier protein] -> 12-methyl-3-oxo-tridecanoyl-ACP + acyl carrier protein + Carbon dioxide in the cytosol. 10-methyl-undecanoyl-ACPmalonyl-[acyl-carrier-protein] C-acyltransferase (decarboxylating) (EC 2.3.1.41), encoded by SP70585_RS02405 and SP70585_RS02430.
- 12-methyl-3-oxo-tridecanoyl-ACP + proton + Nicotinamide adenine dinucleotide phosphate - reduced <-> 12-methyl-3-hydroxy-tridecanoyl-ACP + Nicotinamide adenine dinucleotide phosphate in the cytosol. 12-methyl-3-oxo-tridecanoyl-ACPNADP+ oxidoreductase (EC 1.1.1.100), encoded by SP70585_RS02425.
- 12-methyl-tridecanoyl-ACP + proton + Malonyl-[acyl-carrier protein] -> 14-methyl-3-oxo-pentadecanoyl-ACP + acyl carrier protein + Carbon dioxide in the cytosol. 12-methyl-tridecanoyl-ACPmalonyl-[acyl-carrier-protein] C-acyltransferase (decarboxylating) (EC 2.3.1.41), encoded by SP70585_RS02430 and SP70585_RS02405.
- 14-methyl-3-oxo-pentadecanoyl-ACP + proton + Nicotinamide adenine dinucleotide phosphate - reduced <-> 14-methyl-3-hydroxy-pentadecanoyl-ACP + Nicotinamide adenine dinucleotide phosphate in the cytosol. 14-methyl-3-oxo-pentadecanoyl-ACPNADP+ oxidoreductase (EC 1.1.1.100), encoded by SP70585_RS02425.
- 2-methylpropionyl-ACP,isobutyryl-ACP + proton + Malonyl-[acyl-carrier protein] -> 4-methyl-3-oxo-pentanoyl-ACP + acyl carrier protein + Carbon dioxide in the cytosol. 2-methylpropionyl-ACPmalonyl-[acyl-carrier-protein] C-acyltransferase (decarboxylating) (EC 2.3.1.41), encoded by SP70585_RS02430 and SP70585_RS02405.
- 4-methyl-3-oxo-pentanoyl-ACP + proton + Nicotinamide adenine dinucleotide phosphate - reduced <-> 4-methyl-3-hydroxy-pentanoyl-ACP + Nicotinamide adenine dinucleotide phosphate in the cytosol. 4-methyl-3-oxo-pentanoyl-ACPNADP+ oxidoreductase (EC 1.1.1.100), encoded by SP70585_RS02425.
- 3-methylbutanoyl-ACP,isovaleryl-ACP + proton + Malonyl-[acyl-carrier protein] -> 5-methyl-3-oxo-hexanoyl-ACP + acyl carrier protein + Carbon dioxide in the cytosol. 3-methylbutanoyl-ACPmalonyl-[acyl-carrier-protein] C-acyltransferase (decarboxylating) (EC 2.3.1.41), encoded by SP70585_RS02405 and SP70585_RS02430.
- 5-methyl-3-oxo-hexanoyl-ACP + proton + Nicotinamide adenine dinucleotide phosphate - reduced <-> 5-methyl-3-hydroxy-hexanoyl-ACP + Nicotinamide adenine dinucleotide phosphate in the cytosol. 5-methyl-3-oxo-hexanoyl-ACPNADP+ oxidoreductase (EC 1.1.1.100), encoded by SP70585_RS02425.
- 5-methyl-3-hydroxy-hexanoyl-ACP -> 5-methyl-trans-hex-2-enoyl-ACP + Water in the cytosol. 5-methyl-3-hydroxy-hexanoyl-ACP hydro-lyase (EC 4.2.1.59), no gene assigned.
- 5-methyl-trans-hex-2-enoyl-ACP + proton + Nicotinamide adenine dinucleotide phosphate - reduced -> 5-methyl-hexanoyl-ACP + Nicotinamide adenine dinucleotide phosphate in the cytosol. 5mthex2eACP[c][e]:nad[c]P+ oxidoreductase (A-specific) (EC 1.3.1.10), no gene assigned.
- 5-methyl-hexanoyl-ACP + proton + Malonyl-[acyl-carrier protein] -> 7-methyl-3-oxo-octanoyl-ACP + acyl carrier protein + Carbon dioxide in the cytosol. 5-methyl-hexanoyl-ACPmalonyl-[acyl-carrier-protein] C-acyltransferase (decarboxylating) (EC 2.3.1.41), encoded by SP70585_RS02430 and SP70585_RS02405.
- 7-methyl-3-oxo-octanoyl-ACP + proton + Nicotinamide adenine dinucleotide phosphate - reduced <-> 7-methyl-3-hydroxy-octanoyl-ACP + Nicotinamide adenine dinucleotide phosphate in the cytosol. 7-methyl-3-oxo-octanoyl-ACPNADP+ oxidoreductase (EC 1.1.1.100), encoded by SP70585_RS02425.
- 7-methyl-3-hydroxy-octanoyl-ACP -> 7-methyl-trans-oct-2-enoyl-ACP + Water in the cytosol. 7-methyl-3-hydroxy-octanoyl-ACP hydro-lyase (EC 4.2.1.59), no gene assigned.
- 7-methyl-trans-oct-2-enoyl-ACP + proton + Nicotinamide adenine dinucleotide phosphate - reduced -> 7-methyl-octanoyl-ACP + Nicotinamide adenine dinucleotide phosphate in the cytosol. 7mtoct2eACP[c][e]:nad[c]P+ oxidoreductase (A-specific) (EC 1.3.1.10), no gene assigned.
- 7-methyl-octanoyl-ACP + proton + Malonyl-[acyl-carrier protein] -> 9-methyl-3-oxo-decanoyl-ACP + acyl carrier protein + Carbon dioxide in the cytosol. 7-methyl-octanoyl-ACPmalonyl-[acyl-carrier-protein] C-acyltransferase (decarboxylating) (EC 2.3.1.41), encoded by SP70585_RS02405 and SP70585_RS02430.
- 9-methyl-3-oxo-decanoyl-ACP + proton + Nicotinamide adenine dinucleotide phosphate - reduced <-> 9-methyl-3-hydroxy-decanoyl-ACP + Nicotinamide adenine dinucleotide phosphate in the cytosol. 9-methyl-3-oxo-decanoyl-ACPNADP+ oxidoreductase (EC 1.1.1.100), encoded by SP70585_RS02425.
- 9-methyl-3-hydroxy-decanoyl-ACP -> 9-methyl-trans-dec-2-enoyl-ACP + Water in the cytosol. 9-methyl-3-hydroxy-decanoyl-ACP hydro-lyase (EC 4.2.1.59), no gene assigned.
- 9-methyl-trans-dec-2-enoyl-ACP + proton + Nicotinamide adenine dinucleotide - reduced -> 9-methyl-decanoyl-ACP + Nicotinamide adenine dinucleotide in the cytosol. 9-methyl-trans-dec-2-enoyl-ACPNAD+ oxidoreductase (A-specific) (EC 1.3.1.9), no gene assigned.
- 9-methyl-decanoyl-ACP + proton + Malonyl-[acyl-carrier protein] -> 11-methyl-3-oxo-dodecanoyl-ACP + acyl carrier protein + Carbon dioxide in the cytosol. 9-methyl-decanoyl-ACPmalonyl-[acyl-carrier-protein] C-acyltransferase (decarboxylating) (EC 2.3.1.41), encoded by SP70585_RS02405 and SP70585_RS02430.
- 11-methyl-3-oxo-dodecanoyl-ACP + proton + Nicotinamide adenine dinucleotide phosphate - reduced <-> 11-methyl-3-hydroxy-dodecanoyl-ACP + Nicotinamide adenine dinucleotide phosphate in the cytosol. 11-methyl-3-oxo-dodecanoyl-ACPNADP+ oxidoreductase (EC 1.1.1.100), encoded by SP70585_RS02425.
- 11-methyl-3-hydroxy-dodecanoyl-ACP -> 11-methyl-trans-dodec-2-enoyl-ACP + Water in the cytosol. 11-methyl-3-hydroxy-dodecanoyl-ACP hydro-lyase (EC 4.2.1.59), no gene assigned.
- 11-methyl-trans-dodec-2-enoyl-ACP + proton + Nicotinamide adenine dinucleotide - reduced -> 11-methyl-dodecanoyl-ACP + Nicotinamide adenine dinucleotide in the cytosol. 11-methyl-trans-dodec-2-enoyl-ACPNAD+ oxidoreductase (A-specific) (EC 1.3.1.9), no gene assigned.
- 11-methyl-dodecanoyl-ACP + proton + Malonyl-[acyl-carrier protein] -> 13-methyl-3-oxo-tetra-decanoyl-ACP + acyl carrier protein + Carbon dioxide in the cytosol. 11-methyl-dodecanoyl-ACPmalonyl-[acyl-carrier-protein] C-acyltransferase (decarboxylating) (EC 2.3.1.41), encoded by SP70585_RS02405 and SP70585_RS02430.
- 13-methyl-3-oxo-tetra-decanoyl-ACP + proton + Nicotinamide adenine dinucleotide phosphate - reduced <-> 13-methyl-3-hydroxy-tetra-decanoyl-ACP + Nicotinamide adenine dinucleotide phosphate in the cytosol. 13-methyl-3-oxo-tetra-decanoyl-ACPNADP+ oxidoreductase (EC 1.1.1.100), encoded by SP70585_RS02425.
- 13-methyl-3-hydroxy-tetra-decanoyl-ACP -> 13-methyl-trans-tetra-dec-2-enoyl-ACP + Water in the cytosol. 13-methyl-3-hydroxy-tetra-decanoyl-ACP hydro-lyase (EC 4.2.1.59), no gene assigned.
- 13-methyl-trans-tetra-dec-2-enoyl-ACP + proton + Nicotinamide adenine dinucleotide - reduced -> 13-methyl-tetra-decanoyl-ACP + Nicotinamide adenine dinucleotide in the cytosol. 13-methyl-trans-tetra-dec-2-enoyl-ACPNAD+ oxidoreductase (A-specific) (EC 1.3.1.9), no gene assigned.
- 13-methyl-tetra-decanoyl-ACP + proton + Malonyl-[acyl-carrier protein] -> 15-methyl-3-oxo-hexa-decanoyl-ACP + acyl carrier protein + Carbon dioxide in the cytosol. 13-methyl-tetra-decanoyl-ACPmalonyl-[acyl-carrier-protein] C-acyltransferase (decarboxylating) (EC 2.3.1.41), encoded by SP70585_RS02405 and SP70585_RS02430.
- 15-methyl-3-oxo-hexa-decanoyl-ACP + proton + Nicotinamide adenine dinucleotide phosphate - reduced <-> 15-methyl-3-hydroxy-hexa-decanoyl-ACP + Nicotinamide adenine dinucleotide phosphate in the cytosol. 15-methyl-3-oxo-hexa-decanoyl-ACPNADP+ oxidoreductase (EC 1.1.1.100), encoded by SP70585_RS02425.
- 15-methyl-3-hydroxy-hexa-decanoyl-ACP -> 15-methyl-trans-hexa-dec-2-enoyl-ACP + Water in the cytosol. 15-methyl-3-hydroxy-hexa-decanoyl-ACP hydro-lyase (EC 4.2.1.59), no gene assigned.
- 15-methyl-trans-hexa-dec-2-enoyl-ACP + proton + Nicotinamide adenine dinucleotide phosphate - reduced -> 15-methyl-hexa-decanoyl-ACP + Nicotinamide adenine dinucleotide phosphate in the cytosol. 15mtpalm2eACP[c][e]:nad[c]P+ oxidoreductase (A-specific) (EC 1.3.1.10), no gene assigned.
- 2-methylbutanoyl-ACP,2-methylbutyryl-ACP + proton + Malonyl-[acyl-carrier protein] -> 4-methyl-3-oxo-hexanoyl-ACP + acyl carrier protein + Carbon dioxide in the cytosol. 4-methyl-3-oxo-hexanoyl-ACPmalonyl-[acyl-carrier-protein] C-acyltransferase (decarboxylating) (EC 2.3.1.41), encoded by SP70585_RS02430 and SP70585_RS02405.
- 4-methyl-3-oxo-hexanoyl-ACP + proton + Nicotinamide adenine dinucleotide phosphate - reduced <-> 4-methyl-3-hydroxy-hexanoyl-ACP + Nicotinamide adenine dinucleotide phosphate in the cytosol. 4-methyl-3-oxo-hexanoyl-ACPNADP+ oxidoreductase (EC 1.1.1.100), encoded by SP70585_RS02425.
- 4-methyl-3-hydroxy-hexanoyl-ACP -> 4-methyl-trans-hex-2-enoyl-ACP + Water in the cytosol. 4-methyl-3-hydroxy-hexanoyl-ACP hydro-lyase (EC 4.2.1.59), no gene assigned.
- 4-methyl-trans-hex-2-enoyl-ACP + proton + Nicotinamide adenine dinucleotide phosphate - reduced -> 4-methyl-hexanoyl-ACP + Nicotinamide adenine dinucleotide phosphate in the cytosol. 4mthex2eACP[c][e]:nad[c]P+ oxidoreductase (A-specific) (EC 1.3.1.10), no gene assigned.
- 4-methyl-hexanoyl-ACP + proton + Malonyl-[acyl-carrier protein] -> 6-methyl-3-oxo-octanoyl-ACP + acyl carrier protein + Carbon dioxide in the cytosol. 4-methyl-hexanoyl-ACPmalonyl-[acyl-carrier-protein] C-acyltransferase (decarboxylating) (EC 2.3.1.41), encoded by SP70585_RS02405 and SP70585_RS02430.
- 6-methyl-3-oxo-octanoyl-ACP + proton + Nicotinamide adenine dinucleotide phosphate - reduced <-> 6-methyl-3-hydroxy-octanoyl-ACP + Nicotinamide adenine dinucleotide phosphate in the cytosol. 6-methyl-3-oxo-octanoyl-ACPNADP+ oxidoreductase (EC 1.1.1.100), encoded by SP70585_RS02425.
- 6-methyl-3-hydroxy-octanoyl-ACP -> 6-methyl-trans-oct-2-enoyl-ACP + Water in the cytosol. 6-methyl-3-hydroxy-octanoyl-ACP hydro-lyase (EC 4.2.1.59), no gene assigned.
- 6-methyl-trans-oct-2-enoyl-ACP + proton + Nicotinamide adenine dinucleotide - reduced -> 6-methyl-octanoyl-ACP + Nicotinamide adenine dinucleotide in the cytosol. 6-methyl-trans-oct-2-enoyl-ACPNAD+ oxidoreductase (A-specific) (EC 1.3.1.9), no gene assigned.
- 6-methyl-octanoyl-ACP + proton + Malonyl-[acyl-carrier protein] -> 8-methyl-3-oxo-decanoyl-ACP + acyl carrier protein + Carbon dioxide in the cytosol. 6-methyl-octanoyl-ACPmalonyl-[acyl-carrier-protein] C-acyltransferase (decarboxylating) (EC 2.3.1.41), encoded by SP70585_RS02430 and SP70585_RS02405.
- 8-methyl-3-oxo-decanoyl-ACP + proton + Nicotinamide adenine dinucleotide phosphate - reduced <-> 8-methyl-3-hydroxy-decanoyl-ACP + Nicotinamide adenine dinucleotide phosphate in the cytosol. 8-methyl-3-oxo-decanoyl-ACPNADP+ oxidoreductase (EC 1.1.1.100), encoded by SP70585_RS02425.
- 8-methyl-3-hydroxy-decanoyl-ACP -> 8-methyl-trans-dec-2-enoyl-ACP + Water in the cytosol. 8-methyl-3-hydroxy-decanoyl-ACP hydro-lyase (EC 4.2.1.59), no gene assigned.
- 8-methyl-trans-dec-2-enoyl-ACP + proton + Nicotinamide adenine dinucleotide - reduced -> 8-methyl-decanoyl-ACP + Nicotinamide adenine dinucleotide in the cytosol. 8-methyl-trans-dec-2-enoyl-ACPNAD+ oxidoreductase (A-specific) (EC 1.3.1.9), no gene assigned.
- 8-methyl-decanoyl-ACP + proton + Malonyl-[acyl-carrier protein] -> 10-methyl-3-oxo-dodecanoyl-ACP + acyl carrier protein + Carbon dioxide in the cytosol. 8-methyl-decanoyl-ACPmalonyl-[acyl-carrier-protein] C-acyltransferase (decarboxylating) (EC 2.3.1.41), encoded by SP70585_RS02430 and SP70585_RS02405.
- 10-methyl-3-oxo-dodecanoyl-ACP + proton + Nicotinamide adenine dinucleotide phosphate - reduced <-> 10-methyl-3-hydroxy-dodecanoyl-ACP + Nicotinamide adenine dinucleotide phosphate in the cytosol. 10-methyl-3-oxo-dodecanoyl-ACPNADP+ oxidoreductase (EC 1.1.1.100), encoded by SP70585_RS02425.
- 10-methyl-3-hydroxy-dodecanoyl-ACP -> 10-methyl-trans-dodec-2-enoyl-ACP + Water in the cytosol. 10-methyl-3-hydroxy-dodecanoyl-ACP hydro-lyase (EC 4.2.1.59), no gene assigned.
- 10-methyl-trans-dodec-2-enoyl-ACP + proton + Nicotinamide adenine dinucleotide phosphate - reduced -> 10-methyl-dodecanoyl-ACP + Nicotinamide adenine dinucleotide phosphate in the cytosol. 10mtddec2eACP[c][e]:nad[c]P+ oxidoreductase (A-specific) (EC 1.3.1.10), no gene assigned.
- 10-methyl-dodecanoyl-ACP + proton + Malonyl-[acyl-carrier protein] -> 12-methyl-3-oxo-tetra-decanoyl-ACP + acyl carrier protein + Carbon dioxide in the cytosol. 10-methyl-dodecanoyl-ACPmalonyl-[acyl-carrier-protein] C-acyltransferase (decarboxylating) (EC 2.3.1.41), encoded by SP70585_RS02405 and SP70585_RS02430.
- 12-methyl-3-oxo-tetra-decanoyl-ACP + proton + Nicotinamide adenine dinucleotide phosphate - reduced <-> 12-methyl-3-hydroxy-tetra-decanoyl-ACP + Nicotinamide adenine dinucleotide phosphate in the cytosol. 12-methyl-3-oxo-tetra-decanoyl-ACPNADP+ oxidoreductase (EC 1.1.1.100), encoded by SP70585_RS02425.
- 12-methyl-3-hydroxy-tetra-decanoyl-ACP -> 12-methyl-trans-tetra-dec-2-enoyl-ACP + Water in the cytosol. 12-methyl-3-hydroxy-tetra-decanoyl-ACP hydro-lyase (EC 4.2.1.59), no gene assigned.
- 12-methyl-trans-tetra-dec-2-enoyl-ACP + proton + Nicotinamide adenine dinucleotide - reduced -> 12-methyl-tetra-decanoyl-ACP + Nicotinamide adenine dinucleotide in the cytosol. 12-methyl-trans-tetra-dec-2-enoyl-ACPNAD+ oxidoreductase (A-specific) (EC 1.3.1.9), no gene assigned.
- 12-methyl-tetra-decanoyl-ACP + proton + Malonyl-[acyl-carrier protein] -> 14-methyl-3-oxo-hexa-decanoyl-ACP + acyl carrier protein + Carbon dioxide in the cytosol. 12-methyl-tetra-decanoyl-ACPmalonyl-[acyl-carrier-protein] C-acyltransferase (decarboxylating) (EC 2.3.1.41), encoded by SP70585_RS02430 and SP70585_RS02405.
- 14-methyl-3-oxo-hexa-decanoyl-ACP + proton + Nicotinamide adenine dinucleotide phosphate - reduced <-> 14-methyl-3-hydroxy-hexa-decanoyl-ACP + Nicotinamide adenine dinucleotide phosphate in the cytosol. 14-methyl-3-oxo-hexa-decanoyl-ACPNADP+ oxidoreductase (EC 1.1.1.100), encoded by SP70585_RS02425.
- 14-methyl-3-hydroxy-hexa-decanoyl-ACP -> 14-methyl-trans-hexa-dec-2-enoyl-ACP + Water in the cytosol. 14-methyl-3-hydroxy-hexa-decanoyl-ACP hydro-lyase (EC 4.2.1.59), no gene assigned.
- 14-methyl-trans-hexa-dec-2-enoyl-ACP + proton + Nicotinamide adenine dinucleotide phosphate - reduced -> 14-methyl-hexa-decanoyl-ACP + Nicotinamide adenine dinucleotide phosphate in the cytosol. 14mtpalm2eACP[c][e]:nad[c]P+ oxidoreductase (A-specific) (EC 1.3.1.10), no gene assigned.
- 4-methyl-pentanoyl-ACP + proton + Malonyl-[acyl-carrier protein] -> 6-methyl-3-oxo-heptanoyl-ACP + acyl carrier protein + Carbon dioxide in the cytosol. 4-methyl-pentanoyl-ACPmalonyl-[acyl-carrier-protein] C-acyltransferase (decarboxylating) (EC 2.3.1.41), encoded by SP70585_RS02405 and SP70585_RS02430.
- 6-methyl-3-oxo-heptanoyl-ACP + proton + Nicotinamide adenine dinucleotide phosphate - reduced <-> 6-methyl-3-hydroxy-heptanoyl-ACP + Nicotinamide adenine dinucleotide phosphate in the cytosol. 6-methyl-3-oxo-heptanoyl-ACPNADP+ oxidoreductase (EC 1.1.1.100), encoded by SP70585_RS02425.
- 6-methyl-heptanoyl-ACP + proton + Malonyl-[acyl-carrier protein] -> 8-methyl-3-oxo-nonanoyl-ACP + acyl carrier protein + Carbon dioxide in the cytosol. 6-methyl-heptanoyl-ACPmalonyl-[acyl-carrier-protein] C-acyltransferase (decarboxylating) (EC 2.3.1.41), encoded by SP70585_RS02405 and SP70585_RS02430.
- 8-methyl-3-oxo-nonanoyl-ACP + proton + Nicotinamide adenine dinucleotide phosphate - reduced <-> 8-methyl-3-hydroxy-nonanoyl-ACP + Nicotinamide adenine dinucleotide phosphate in the cytosol. 8-methyl-3-oxo-nonanoyl-ACPNADP+ oxidoreductase (EC 1.1.1.100), encoded by SP70585_RS02425.
- 8-methyl-nonanoyl-ACP + proton + Malonyl-[acyl-carrier protein] -> 10-methyl-3-oxo-undecanoyl-ACP + acyl carrier protein + Carbon dioxide in the cytosol. 8-methyl-nonanoyl-ACPmalonyl-[acyl-carrier-protein] C-acyltransferase (decarboxylating) (EC 2.3.1.41), encoded by SP70585_RS02430 and SP70585_RS02405.
- 10-methyl-3-oxo-undecanoyl-ACP + proton + Nicotinamide adenine dinucleotide phosphate - reduced <-> 10-methyl-3-hydroxy-undecanoyl-ACP + Nicotinamide adenine dinucleotide phosphate in the cytosol. 10-methyl-3-oxo-undecanoyl-ACPNADP+ oxidoreductase (EC 1.1.1.100), encoded by SP70585_RS02425.
- Acetyl-ACP + proton + Malonyl-[acyl-carrier protein] -> acyl carrier protein + Acetoacetyl-ACP + Carbon dioxide in the cytosol. beta-ketoacyl-ACP synthase (EC 2.3.1.41), encoded by SP70585_RS02405 and SP70585_RS02430.
- Acetoacetyl-ACP + proton + Nicotinamide adenine dinucleotide phosphate - reduced <-> (3R)-3-Hydroxyacyl-[acyl-carrier protein] + Nicotinamide adenine dinucleotide phosphate in the cytosol. 3-oxoacyl-[acyl-carrier-protein] reductase (n-C4:0) (EC 1.1.1.100), encoded by SP70585_RS02425.
- (3R)-3-Hydroxyacyl-[acyl-carrier protein] -> But-2-enoyl-[acyl-carrier protein] + Water in the cytosol. 3-hydroxyacyl-[acyl-carrier-protein] dehydratase (n-C4:0) (EC 4.2.1.59), no gene assigned.
- But-2-enoyl-[acyl-carrier protein] + proton + Nicotinamide adenine dinucleotide - reduced -> Butyryl-ACP (n-C4:0ACP) + Nicotinamide adenine dinucleotide in the cytosol. enoyl-[acyl-carrier-protein] reductase (NADH) (n-C4:0) (EC 1.3.1.9), no gene assigned.
- Butyryl-ACP (n-C4:0ACP) + proton + Malonyl-[acyl-carrier protein] -> 3-Oxohexanoyl-[acyl-carrier protein] + acyl carrier protein + Carbon dioxide in the cytosol. 3-oxoacyl-[acyl-carrier-protein] synthase (n-C6:0) (EC 2.3.1.41), encoded by SP70585_RS02430 and SP70585_RS02405.
- 3-Oxohexanoyl-[acyl-carrier protein] + proton + Nicotinamide adenine dinucleotide phosphate - reduced <-> (R)-3-Hydroxyhexanoyl-[acyl-carrier protein] + Nicotinamide adenine dinucleotide phosphate in the cytosol. 3-oxoacyl-[acyl-carrier-protein] reductase (n-C6:0) (EC 1.1.1.100), encoded by SP70585_RS02425.
- (R)-3-Hydroxyhexanoyl-[acyl-carrier protein] -> Water + trans-Hex-2-enoyl-[acyl-carrier protein] in the cytosol. 3-hydroxyacyl-[acyl-carrier-protein] dehydratase (n-C6:0) (EC 4.2.1.59), no gene assigned.
- proton + Nicotinamide adenine dinucleotide - reduced + trans-Hex-2-enoyl-[acyl-carrier protein] -> Hexanoyl-ACP (n-C6:0ACP) + Nicotinamide adenine dinucleotide in the cytosol. enoyl-[acyl-carrier-protein] reductase (NADH) (n-C6:0) (EC 1.3.1.9), no gene assigned.
- proton + Hexanoyl-ACP (n-C6:0ACP) + Malonyl-[acyl-carrier protein] -> 3-Oxooctanoyl-[acyl-carrier protein] + acyl carrier protein + Carbon dioxide in the cytosol. 3-oxoacyl-[acyl-carrier-protein] synthase (n-C8:0) (EC 2.3.1.41), encoded by SP70585_RS02405 and SP70585_RS02430.
- 3-Oxooctanoyl-[acyl-carrier protein] + proton + Nicotinamide adenine dinucleotide phosphate - reduced <-> (R)-3-Hydroxyoctanoyl-[acyl-carrier protein] + Nicotinamide adenine dinucleotide phosphate in the cytosol. 3-oxoacyl-[acyl-carrier-protein] reductase (n-C8:0) (EC 1.1.1.100), encoded by SP70585_RS02425.
- (R)-3-Hydroxyoctanoyl-[acyl-carrier protein] -> Water + trans-Oct-2-enoyl-[acyl-carrier protein] in the cytosol. 3-hydroxyacyl-[acyl-carrier-protein] dehydratase (n-C8:0) (EC 4.2.1.59), no gene assigned.
- proton + Nicotinamide adenine dinucleotide - reduced + trans-Oct-2-enoyl-[acyl-carrier protein] -> Nicotinamide adenine dinucleotide + Octanoyl-ACP (n-C8:0ACP) in the cytosol. enoyl-[acyl-carrier-protein] reductase (NADH) (n-C8:0) (EC 1.3.1.9), no gene assigned.
- proton + Malonyl-[acyl-carrier protein] + Octanoyl-ACP (n-C8:0ACP) -> 3-Oxodecanoyl-[acyl-carrier protein] + acyl carrier protein + Carbon dioxide in the cytosol. 3-oxoacyl-[acyl-carrier-protein] synthase (n-C10:0) (EC 2.3.1.41), encoded by SP70585_RS02405 and SP70585_RS02430.
- 3-Oxodecanoyl-[acyl-carrier protein] + proton + Nicotinamide adenine dinucleotide phosphate - reduced <-> (R)-3-Hydroxydecanoyl-[acyl-carrier protein] + Nicotinamide adenine dinucleotide phosphate in the cytosol. 3-oxoacyl-[acyl-carrier-protein] reductase (n-C10:0) (EC 1.1.1.100), encoded by SP70585_RS02425.
- (R)-3-Hydroxydecanoyl-[acyl-carrier protein] -> Water + trans-Dec-2-enoyl-[acyl-carrier protein] in the cytosol. 3-hydroxyacyl-[acyl-carrier-protein] dehydratase (n-C10:0) (EC 4.2.1.59), no gene assigned.
- proton + Nicotinamide adenine dinucleotide - reduced + trans-Dec-2-enoyl-[acyl-carrier protein] -> Decanoyl-ACP (n-C10:0ACP) + Nicotinamide adenine dinucleotide in the cytosol. enoyl-[acyl-carrier-protein] reductase (NADH) (n-C10:0) (EC 1.3.1.9), no gene assigned.
- Decanoyl-ACP (n-C10:0ACP) + proton + Malonyl-[acyl-carrier protein] -> 3-Oxododecanoyl-[acyl-carrier protein] + acyl carrier protein + Carbon dioxide in the cytosol. 3-oxoacyl-[acyl-carrier-protein] synthase (n-C12:0) (EC 2.3.1.41), encoded by SP70585_RS02405 and SP70585_RS02430.
- 3-Oxododecanoyl-[acyl-carrier protein] + proton + Nicotinamide adenine dinucleotide phosphate - reduced <-> (R)-3-Hydroxydodecanoyl-[acyl-carrier protein] + Nicotinamide adenine dinucleotide phosphate in the cytosol. 3-oxoacyl-[acyl-carrier-protein] reductase (n-C12:0) (EC 1.1.1.100), encoded by SP70585_RS02425.
- (R)-3-Hydroxydodecanoyl-[acyl-carrier protein] -> Water + trans-Dodec-2-enoyl-[acyl-carrier protein] in the cytosol. 3-hydroxyacyl-[acyl-carrier-protein] dehydratase (n-C12:0) (EC 4.2.1.59), no gene assigned.
- proton + Nicotinamide adenine dinucleotide - reduced + trans-Dodec-2-enoyl-[acyl-carrier protein] -> Dodecanoyl-ACP (n-C12:0ACP) + Nicotinamide adenine dinucleotide in the cytosol. enoyl-[acyl-carrier-protein] reductase (NADH) (n-C12:0) (EC 1.3.1.9), no gene assigned.
- Dodecanoyl-ACP (n-C12:0ACP) + proton + Malonyl-[acyl-carrier protein] -> 3-Oxotetradecanoyl-[acyl-carrier protein] + acyl carrier protein + Carbon dioxide in the cytosol. 3-oxoacyl-[acyl-carrier-protein] synthase (n-C14:0) (EC 2.3.1.41), encoded by SP70585_RS02405 and SP70585_RS02430.
- 3-Oxotetradecanoyl-[acyl-carrier protein] + proton + Nicotinamide adenine dinucleotide phosphate - reduced <-> (R)-3-Hydroxytetradecanoyl-[acyl-carrier protein] + Nicotinamide adenine dinucleotide phosphate in the cytosol. 3-oxoacyl-[acyl-carrier-protein] reductase (n-C14:0) (EC 1.1.1.100), encoded by SP70585_RS02425.
- (R)-3-Hydroxytetradecanoyl-[acyl-carrier protein] -> Water + trans-Tetradec-2-enoyl-[acyl-carrier protein] in the cytosol. 3-hydroxyacyl-[acyl-carrier-protein] dehydratase (n-C14:0) (EC 4.2.1.59), no gene assigned.
- proton + Nicotinamide adenine dinucleotide - reduced + trans-Tetradec-2-enoyl-[acyl-carrier protein] -> Myristoyl-ACP (n-C14:0ACP) + Nicotinamide adenine dinucleotide in the cytosol. enoyl-[acyl-carrier-protein] reductase (NADH) (n-C14:0) (EC 1.3.1.9), no gene assigned.
- proton + Malonyl-[acyl-carrier protein] + Myristoyl-ACP (n-C14:0ACP) -> 3-Oxohexadecanoyl-[acyl-carrier protein] + acyl carrier protein + Carbon dioxide in the cytosol. 3-oxoacyl-[acyl-carrier-protein] synthase (n-C16:0) (EC 2.3.1.41), encoded by SP70585_RS02430 and SP70585_RS02405.
- 3-Oxohexadecanoyl-[acyl-carrier protein] + proton + Nicotinamide adenine dinucleotide phosphate - reduced <-> R-3-hydroxypalmitoyl-[acyl-carrier protein] + Nicotinamide adenine dinucleotide phosphate in the cytosol. 3-oxoacyl-[acyl-carrier-protein] reductase (n-C16:0) (EC 1.1.1.100), encoded by SP70585_RS02425.
- R-3-hydroxypalmitoyl-[acyl-carrier protein] -> Water + trans-Hexadec-2-enoyl-[acyl-carrier protein] in the cytosol. 3-hydroxyacyl-[acyl-carrier-protein] dehydratase (n-C16:0) (EC 4.2.1.59), no gene assigned.
- proton + Nicotinamide adenine dinucleotide - reduced + trans-Hexadec-2-enoyl-[acyl-carrier protein] -> Nicotinamide adenine dinucleotide + Palmitoyl-ACP (n-C16:0ACP) in the cytosol. enoyl-[acyl-carrier-protein] reductase (NADH) (n-C16:0) (EC 1.3.1.9), no gene assigned.
- proton + Malonyl-[acyl-carrier protein] + Palmitoyl-ACP (n-C16:0ACP) -> 3-Oxooctadecanoyl-[acyl-carrier protein] + acyl carrier protein + Carbon dioxide in the cytosol. 3-oxoacyl-[acyl-carrier-protein] synthase (n-C18:0) (EC 2.3.1.41), encoded by SP70585_RS02430 and SP70585_RS02405.
- 3-Oxooctadecanoyl-[acyl-carrier protein] + proton + Nicotinamide adenine dinucleotide phosphate - reduced <-> (R)-3-Hydroxyoctadecanoyl-[acyl-carrier protein] + Nicotinamide adenine dinucleotide phosphate in the cytosol. 3-oxoacyl-[acyl-carrier-protein] reductase (n-C18:0) (EC 1.1.1.100), encoded by SP70585_RS02425.
- (R)-3-Hydroxyoctadecanoyl-[acyl-carrier protein] -> Water + trans-octadec-2-enoyl-[acyl-carrier protein] in the cytosol. 3-hydroxyacyl-[acyl-carrier-protein] dehydratase (n-C18:0) (EC 4.2.1.59), no gene assigned.
- proton + Nicotinamide adenine dinucleotide - reduced + trans-octadec-2-enoyl-[acyl-carrier protein] -> Nicotinamide adenine dinucleotide + Octadecanoyl-ACP (n-C18:0ACP) in the cytosol. enoyl-[acyl-carrier-protein] reductase (NADH) (n-C18:0) (EC 1.3.1.9), no gene assigned.

Genes: SP70585_RS02425, SP70585_RS02405, SP70585_RS02430